Terpenoid backbone biosynthesis in unclassified Oscillospiraceae (metagenomic species pangenome msp_0240)
Subsystem of Gut microbiome atlas model msp_0240, a genome-scale metabolic model of unclassified Oscillospiraceae (metagenomic species pangenome msp_0240). It holds 16 reactions.
The model file names no subsystems; reactions are grouped by the subsystem or pathway that their identifiers have in BiGG, VMH, KEGG or MetaCyc, so a group may be only a fragment of its pathway.

1. (R)-Mevalonate:NAD+ oxidoreductase (CoA-acetylating), EC 1.1.1.88
   2 NAD + CoA + Mevalonic acid <-> 2 NADH + 2 H+ + HMG-CoA  (cytosol)

2. ATP:(R)-5-phosphomevalonate phosphotransferase, EC 2.7.4.2
   ATP + 5-phosphomevalonate <-> ADP + 5-diphosphomevalonate  (cytosol)

3. ATP:(R)-5-diphosphomevalonate carboxy-lyase (dehydrating), EC 4.1.1.33
   ATP + 5-diphosphomevalonate -> ADP + Phosphate + CO2 + Isopentenyldiphosphate  (cytosol)

4. Isopentenyl-diphosphate delta3-delta2-isomerase, EC 5.3.3.2
   Isopentenyldiphosphate <-> DMAPP  (cytosol)

5. Dimethylallyl-diphosphate:isopentenyl-diphosphate, EC 2.5.1.1, 2.5.1.10, 2.5.1.29
   Isopentenyldiphosphate + DMAPP -> PPi + Geranyldiphosphate  (cytosol)

6. Geranyl-diphosphate:isopentenyl-diphosphate geranyltrans-transferase, EC 2.5.1.1, 2.5.1.10, 2.5.1.29
   Isopentenyldiphosphate + Geranyldiphosphate -> PPi + Farnesyldiphosphate  (cytosol)

7. trans,trans-Farnesyl-diphosphate:isopentenyl-diphosphate, EC 2.5.1.29
   Isopentenyldiphosphate + Farnesyldiphosphate -> PPi + Geranylgeranyl diphosphate  (cytosol)

8. decaprenyl synthase, EC 2.5.1.91
   7 Isopentenyldiphosphate + Farnesyldiphosphate -> 7 PPi + all trans Decaprenyl diphosphate  (cytosol)

9. di-trans,poly-cis-Decaprenyl-diphosphate:isopentenyl-diphosphate, EC 2.5.1.31
   7 Isopentenyldiphosphate + trans,trans,cis-Geranylgeranyl diphosphate -> 7 PPi + Bactoprenyl diphosphate  (cytosol)

10. CTP: 2-C-Methyl-D-erythritol 4-phosphate cytidylyltransferase, EC 2.7.7.60
   CTP + 2-C-methyl-D-erythritol4-phosphate <-> PPi + 4--cytidine5-diphospho-2-C-methyl-D-erythritol  (cytosol)

11. ATP: 4-(Cytidine 5'-diphospho)-2-C-methyl-D-erythritol, EC 2.7.1.148
   ATP + 4--cytidine5-diphospho-2-C-methyl-D-erythritol <-> ADP + 2-phospho-4--cytidine5-diphospho-2-C-methyl-D-erythritol  (cytosol)

12. 2-Phospho-4-(cytidine 5'-diphospho)-2-C-methyl-D-erythritol, EC 4.6.1.12
   CMP + 2-C-methyl-D-erythritol2-4-cyclodiphosphate -> 2-phospho-4--cytidine5-diphospho-2-C-methyl-D-erythritol  (cytosol)

13. 1-Deoxy-D-xylulose-5-phosphate isomeroreductase, EC 1.1.1.267
   NADP + 2-C-methyl-D-erythritol4-phosphate <-> NADPH + H+ + 1-deoxy-D-xylulose5-phosphate  (cytosol)

14. (E)-4-hydroxy-3-methylbut-2-en-1-yl-diphosphate:oxidized ferredoxinoxidoreductase (hydrating), EC 1.17.7.1
   2-C-methyl-D-erythritol2-4-cyclodiphosphate + 2 Reducedferredoxin <-> H2O + 1-Hydroxy-2-methyl-2-butenyl 4-diphosphate + 2 Oxidizedferredoxin  (cytosol)

15. isopentenyl-diphosphate:NAD(P)+ oxidoreductase, EC 1.17.1.2
   NADPH + H+ + 1-Hydroxy-2-methyl-2-butenyl 4-diphosphate -> H2O + NADP + Isopentenyldiphosphate  (cytosol)

16. 1-hydroxy-2-methyl-2-(E)-butenyl 4-diphosphate reductase (dmpp), EC 1.17.1.2
   NADH + H+ + 1-Hydroxy-2-methyl-2-butenyl 4-diphosphate -> H2O + NAD + DMAPP  (cytosol)